Murein Recycling in Microtetraspora glauca NRRL B 3735
Subsystem of EMBL GEMs Microtetraspora glauca NRRL B 3735, a genome-scale metabolic model of Microtetraspora glauca NRRL B 3735. It holds 26 reactions and 13 genes.
The model file names no subsystems; reactions are grouped by the subsystem or pathway that their identifiers have in BiGG, VMH, KEGG or MetaCyc, so a group may be only a fragment of its pathway.

1. D-alanine-D-alanine dipeptidase, EC 3.4.13.22
   D-Alanyl-D-alanine + H2O => 2 D-Alanine  (cytosol)
   Genes: WP_030497903.1

2. Murein D,D-endopeptidase (murein5px4p) (periplasm)
   H2O + Two disacharide linked murein units, pentapeptide crosslinked tetrapeptide (A2pm->D-ala) (middle of chain) => Two linked disacharide pentapeptide and tetrapeptide murein units (uncrosslinked, middle of chain)  (periplasm)
   Genes: WP_030495239.1 or WP_030495856.1

3. Murein D,D-endopeptidase (murein4px4px4p) (periplasm)
   H2O + Three disacharide linked murein units (tetrapeptide crosslinked tetrapeptide (A2pm->D-ala) & tetrapeptide corsslinked tetrapeptide (A2pm->D-ala)) (middle of chain) => Three disacharide linked murein units (tetrapeptide crosslinked tetrapeptide (A2pm->D-ala), one uncrosslinked tetrapaptide) (middle of chain)  (periplasm)
   Genes: WP_030495239.1 or WP_030495856.1

4. Murein lytic transglycosylase (murein4px4p4p) (periplasm)
   Three disacharide linked murein units (tetrapeptide crosslinked tetrapeptide (A2pm->D-ala), one uncrosslinked tetrapaptide) (middle of chain) => N-Acetyl-D-glucosamine(anhydrous)N-Acetylmuramyl-tetrapeptide + Two disacharide linked murein units, tetrapeptide corsslinked tetrapeptide (A2pm->D-ala) (middle of chain)  (periplasm)
   Genes: WP_030495499.1

5. N-Acetyl-D-glucosamine(anhydrous)N-Acetylmuramyl-tetrapeptide amidase (periplasm)
   N-Acetyl-D-glucosamine(anhydrous)N-Acetylmuramyl-tetrapeptide + H2O => L-alanine-D-glutamate-meso-2,6-diaminoheptanedioate-D-alanine + N-Acetyl-D-glucosamine(anhydrous)N-Acetylmuramic acid  (periplasm)
   Genes: WP_051788342.1

6. Tetrapeptide (LalaDgluMdapDala) transport via ABC system (periplasm)
   ATP [cytosol] + H2O [cytosol] + L-alanine-D-glutamate-meso-2,6-diaminoheptanedioate-D-alanine [periplasm] => L-alanine-D-glutamate-meso-2,6-diaminoheptanedioate-D-alanine [cytosol] + ADP [cytosol] + H+ [cytosol] + Phosphate [cytosol]

7. Tetrapeptide L,D-carboxypeptidase
   L-alanine-D-glutamate-meso-2,6-diaminoheptanedioate-D-alanine + H2O => L-alanine-D-glutamate-meso-2,6-diaminoheptanedioate + D-Alanine  (cytosol)
   Genes: WP_081959208.1

8. UDP-N-acetylmuramate:L-alanyl-gamma-D-glutamyl-meso-diaminopimelate ligase
   L-alanine-D-glutamate-meso-2,6-diaminoheptanedioate + ATP + UDP-N-acetylmuramate => ADP + H+ + Phosphate + UDP-N-acetylmuramoyl-L-alanyl-D-gamma-glutamyl-meso-2,6-diaminopimelate  (cytosol)

9. GlcNAc-anhMurNAc tetrapeptide transport in via proton symport (periplasm)
   N-Acetyl-D-glucosamine(anhydrous)N-Acetylmuramyl-tetrapeptide [periplasm] + H+ [periplasm] => N-Acetyl-D-glucosamine(anhydrous)N-Acetylmuramyl-tetrapeptide [cytosol] + H+ [cytosol]

10. N-Acetyl-D-glucosamine(anhydrous)N-Acetylmuramyl-tetrapeptide amidase
   N-Acetyl-D-glucosamine(anhydrous)N-Acetylmuramyl-tetrapeptide + H2O => L-alanine-D-glutamate-meso-2,6-diaminoheptanedioate-D-alanine + N-Acetyl-D-glucosamine(anhydrous)N-Acetylmuramic acid  (cytosol)
   Genes: WP_036413519.1 or WP_051788342.1

11. N-Acetyl-D-glucosamine(anhydrous)N-Acetylmuramyl beta -1,4-N-acetylglucosaminidase
   N-Acetyl-D-glucosamine(anhydrous)N-Acetylmuramic acid + H2O => N-Acetyl-D-glucosamine + 1,6-anhydrous-N-Acetylmuramate  (cytosol)
   Genes: WP_081958978.1

12. N-acetylglucosamine kinase, EC 2.7.1.59
   N-Acetyl-D-glucosamine + ATP => N-Acetyl-D-glucosamine 6-phosphate + ADP + H+  (cytosol)

13. 1,6-anhydrous-N-Acetylmuramate kinase
   1,6-anhydrous-N-Acetylmuramate + ATP + H2O => N-acetylmuramate 6-phosphate + ADP + H+  (cytosol)

14. N-Acetyl-D-glucosamine(anhydrous)N-Acetylmuramyl-tetrapeptide L,D-carboxypeptidase
   N-Acetyl-D-glucosamine(anhydrous)N-Acetylmuramyl-tetrapeptide + H2O => D-Alanine + N-Acetyl-D-glucosamine(anhydrous)N-Acetylmuramyl-tripeptide  (cytosol)
   Genes: WP_081959208.1

15. N-Acetyl-D-glucosamine(anhydrous)N-Acetylmuramyl-tripeptide amidase
   N-Acetyl-D-glucosamine(anhydrous)N-Acetylmuramyl-tripeptide + H2O => L-alanine-D-glutamate-meso-2,6-diaminoheptanedioate + N-Acetyl-D-glucosamine(anhydrous)N-Acetylmuramic acid  (cytosol)
   Genes: WP_036413519.1 or WP_051788342.1

16. N-Acetyl-D-glucosamine(anhydrous)N-Acetylmuramyl-tripeptide beta -1,4-N-acetylglucosaminidase
   N-Acetyl-D-glucosamine(anhydrous)N-Acetylmuramyl-tripeptide + H2O => N-Acetyl-D-glucosamine + 1,6-anhydrous-N-Acetylmuramyl-tripeptide  (cytosol)
   Genes: WP_081958978.1

17. Anhydrous-N-Acetylmuramyl-tripeptide amidase
   1,6-anhydrous-N-Acetylmuramyl-tripeptide + H2O => L-alanine-D-glutamate-meso-2,6-diaminoheptanedioate + 1,6-anhydrous-N-Acetylmuramate  (cytosol)
   Genes: WP_036413519.1 or WP_051788342.1

18. N-Acetyl-D-glucosamine(anhydrous)N-Acetylmuramyl-tetrapeptide beta -1,4-N-acetylglucosaminidase
   N-Acetyl-D-glucosamine(anhydrous)N-Acetylmuramyl-tetrapeptide + H2O => N-Acetyl-D-glucosamine + 1,6-anhydrous-N-Acetylmuramyl-tetrapeptide  (cytosol)
   Genes: WP_081958978.1

19. Anhydrous-N-Acetylmuramyl-tetrapeptide amidase
   1,6-anhydrous-N-Acetylmuramyl-tetrapeptide + H2O => L-alanine-D-glutamate-meso-2,6-diaminoheptanedioate-D-alanine + 1,6-anhydrous-N-Acetylmuramate  (cytosol)
   Genes: WP_036413519.1 or WP_051788342.1

20. Anhydrous-N-Acetylmuramyl-tetrapeptide L,D-carboxypeptidase
   1,6-anhydrous-N-Acetylmuramyl-tetrapeptide + H2O => D-Alanine + 1,6-anhydrous-N-Acetylmuramyl-tripeptide  (cytosol)
   Genes: WP_081959208.1

21. Murein D,D-endopeptidase (murein4px4p) (periplasm)
   H2O + Two disacharide linked murein units, tetrapeptide corsslinked tetrapeptide (A2pm->D-ala) (middle of chain) => Two linked disacharide tetrapeptide murein units (uncrosslinked, middle of chain)  (periplasm)
   Genes: WP_030495239.1 or WP_030495856.1

22. Murein lytic transglycosylase (murein4p4p) (periplasm)
   Two linked disacharide tetrapeptide murein units (uncrosslinked, middle of chain) => 2 N-Acetyl-D-glucosamine(anhydrous)N-Acetylmuramyl-tetrapeptide  (periplasm)
   Genes: WP_030495499.1

23. Murein L,D-endopeptidase (murein5px3p) (periplasm)
   H2O + Two disacharide linked murein units, pentapeptide corsslinked tripeptide (A2pm->A2pm) (middle of chain) => Two linked disacharide pentapeptide and tripeptide murein units (uncrosslinked, middle of chain)  (periplasm)
   Genes: WP_030495586.1 or WP_030496545.1 or WP_030497835.1 or WP_081959093.1 or WP_081959563.1

24. Murein lytic transglycosylase (murein4p3p) (periplasm)
   Two linked disacharide tetrapeptide and tripeptide murein units (uncrosslinked, middle of chain) => N-Acetyl-D-glucosamine(anhydrous)N-Acetylmuramyl-tripeptide + N-Acetyl-D-glucosamine(anhydrous)N-Acetylmuramyl-tetrapeptide  (periplasm)
   Genes: WP_030495499.1

25. N-Acetyl-D-glucosamine(anhydrous)N-Acetylmuramyl-tripeptide amidase (periplasm)
   N-Acetyl-D-glucosamine(anhydrous)N-Acetylmuramyl-tripeptide + H2O => L-alanine-D-glutamate-meso-2,6-diaminoheptanedioate + N-Acetyl-D-glucosamine(anhydrous)N-Acetylmuramic acid  (periplasm)
   Genes: WP_051788342.1

26. Tripeptide (LalaDgluMdap) transport via ABC system (periplasm)
   ATP [cytosol] + H2O [cytosol] + L-alanine-D-glutamate-meso-2,6-diaminoheptanedioate [periplasm] => L-alanine-D-glutamate-meso-2,6-diaminoheptanedioate [cytosol] + ADP [cytosol] + H+ [cytosol] + Phosphate [cytosol]

Genes: WP_081959208.1, WP_036413519.1, WP_051788342.1, WP_081958978.1, WP_030497903.1, WP_030495239.1, WP_030495856.1, WP_030495586.1, WP_030496545.1, WP_030497835.1, WP_081959093.1, WP_081959563.1, WP_030495499.1